Organism: Penicillium brasilianum. Proteins placed by automatic annotation (unreviewed entries).

Sub-pathway: sulfite from sulfate
Step 1 of 3: sulfate adenylyltransferase (EC 2.7.7.4); adenylyl-sulfate kinase (EC 2.7.1.25). Genes: MET3 (PMG11_05646, A0A0F7TK49)
  sulfate + ATP + H(+) = adenosine 5'-phosphosulfate + diphosphate [RHEA:18133]
  adenosine 5'-phosphosulfate + ATP = 3'-phosphoadenylyl sulfate + ADP + H(+) [RHEA:24152]
Step 2 of 3: adenylyl-sulfate kinase (EC 2.7.1.25). Genes: PMG11_07529 (A0A0F7TQ68)
  adenosine 5'-phosphosulfate + ATP = 3'-phosphoadenylyl sulfate + ADP + H(+) [RHEA:24152]

Pathway: hydrogen sulfide biosynthesis (sulfur metabolism) in Penicillium brasilianum.
